sucrose degradation II (sucrose synthase)

Organism: Mimulus guttatus
Source: MguttatusCyc enzyme list, placed on PMN pathways by enzyme name (computationally predicted pathway/genome database)

Identifier: PWY-3801
Pathway class: Sucrose Degradation
Linked pathways: β-D-fructofuranose 6-phosphate -> glycolysis II (from fructose 6-phosphate)
Expected taxonomic range: Cyanobacteriota; Viridiplantae
Evidence in the reference record: experimental

Summary (from the reference record of this pathway):
Oxygen deprivation is a primary stress in plants subjected to flooding. Under low oxygen tensions, plants modify several aspects of their metabolism, in particular by shifting from respiratory to fermentative energy production. Increased activity of the ethanol fermentation pathway from pyruvate allows reoxidation of NADH produced in glycolysis, thus enabling the plant to generate ATP independent of oxidative phosphorylation [PMID 11787018]. Anaerobic treatment of maize seedling was shown to drastically alter the profile of total protein synthesis. In an anaerobic environment 20 proteins, which account for more than 70% of the total translation, are selectively synthesized [PMID 7418006]. Most of the anaerobic proteins identified were found to be enzymes of glycolysis or sugar-phosphate metabolism: sucrose synthase, aldolase, pyruvate decarboxylase, enolase, glucose-6-phosphate isomerase, glyceraldehyde-3-phosphate dehydrogenase, alcohol dehydrogenase [PMID 12509333]. Under anaerobic conditions, sucrose is mobilized from several other pathways to enter glycolysis via its conversion to glucose and fructose. Whereas in an aerobic environment the end-product of glycolysis: pyruvate, is metabolized into acetyl-CoA and carbon dioxide, under anaerobic conditions, pyruvate is metabolized to form either lactate or ethanol. Evidence suggests that the reduction of pyruvate to lactate by lactate dehydrogenase is a minor pathway. Indeed, the lowering of pH concomitant to lactate accumulation is likely to switch off lactate production whilst activating pyruvate decarboxylase involved in the conversion of pyruvate to acetaldehyde, in turn metabolized to ethanol by alcohol dehydrogenase.

Reactions in order:
1. sucrose + UDP + H+ => UDP-α-D-glucose + β-D-fructofuranose (EC 2.4.1.13; SUCROSE-SYNTHASE-RXN)
   enzyme: sucrose synthase, encoded by Migut.D02053, Migut.D00135, Migut.K00749, Migut.J00882
2. UDP-α-D-glucose + diphosphate <=> α-D-glucopyranose 1-phosphate + UTP + H+ (EC 2.7.7.64, 2.7.7.9; GLUC1PURIDYLTRANS-RXN)
   no enzyme is linked to this step in the database
3. α-D-glucopyranose 1-phosphate <=> D-glucopyranose 6-phosphate (EC 5.4.2.2; PHOSPHOGLUCMUT-RXN)
   enzyme: phosphoglucomutase, encoded by Migut.E00456, Migut.F01983, Migut.F01162
4. α-D-glucose 6-phosphate <=> β-D-fructofuranose 6-phosphate (EC 5.3.1.9; PGLUCISOM-RXN)
   enzyme: glucose-6-phosphate isomerase, encoded by Migut.N02863, Migut.C00716
5. β-D-fructofuranose + ATP => H+ + β-D-fructofuranose 6-phosphate + ADP (EC 2.7.1.4; FRUCTOKINASE-RXN)
   enzyme: fructokinase, encoded by Migut.L01175, Migut.N03103, Migut.H00306, Migut.G00999, Migut.H00276, Migut.C00845, Migut.D00394, Migut.D00635, Migut.F01161, Migut.L01986
   follows step 1

Genes (19): Migut.D02053, Migut.D00135, Migut.K00749, Migut.J00882, Migut.E00456, Migut.F01983, Migut.F01162, Migut.N02863, Migut.C00716, Migut.L01175, Migut.N03103, Migut.H00306, Migut.G00999, Migut.H00276, Migut.C00845, Migut.D00394, Migut.D00635, Migut.F01161, Migut.L01986
